Organism: Zostera marina
Source: ZmarinaCyc enzyme list, placed on PMN pathways by enzyme name (computationally predicted pathway/genome database)

Steps:
1. ATP + β-D-fructofuranose 6-phosphate => H+ + ADP + β-D-fructofuranose 1,6-bisphosphate (EC 2.7.1.11)
   enzyme: 6-phosphofructokinase, encoded by Zosma04g09090, Zosma04g09120, Zosma06g11430, Zosma06g19370, Zosma06g19380, Zosma06g24740, Zosma01g07450
2. β-D-fructofuranose 6-phosphate + diphosphate => H+ + phosphate + β-D-fructofuranose 1,6-bisphosphate (EC 2.7.1.90)
   enzyme: diphosphate:fructose-6-phosphate 1-phosphotransferase, encoded by Zosma03g13100, Zosma01g31570, Zosma05g19040, Zosma01g36500, Zosma06g16160
3. β-D-fructofuranose 1,6-bisphosphate <=> glycerone phosphate + D-glyceraldehyde 3-phosphate (EC 4.1.2.13)
   enzyme: fructose-bisphosphate aldolase, encoded by Zosma05g04890, Zosma02g05300, Zosma05g28210, Zosma04g25170, Zosma04g25180, Zosma01g42340, Zosma05g00800, Zosma03g06930
   follows step 1
4. glycerone phosphate <=> D-glyceraldehyde 3-phosphate (EC 5.3.1.1)
   enzyme: triose-phosphate isomerase, encoded by Zosma03g20670, Zosma02g18770, Zosma06g14860, Zosma06g29310
5. D-glyceraldehyde 3-phosphate + phosphate + NAD+ <=> H+ + 3-phospho-D-glyceroyl phosphate + NADH (EC 1.2.1.12)
   enzyme: glyceraldehyde-3-phosphate dehydrogenase, encoded by Zosma03g15070, Zosma03g15420, Zosma02g10160, Zosma01g34540, Zosma05g29260, Zosma04g09360, Zosma06g19020, Zosma970g00020, Zosma970g00030, Zosma01g24930
   follows step 3
6. 3-phospho-D-glyceroyl phosphate + ADP <=> 3-phospho-D-glycerate + ATP (EC 2.7.2.3)
   enzyme: phosphoglycerate kinase, encoded by Zosma05g20170, Zosma05g28200, Zosma03g32230, Zosma03g00070
7. D-glyceraldehyde 3-phosphate + NADP+ + H2O => 2 H+ + 3-phospho-D-glycerate + NADPH (EC 1.2.1.9)
   enzyme: NADP-dependent glyceraldehyde-3-phosphate dehydrogenase, encoded by Zosma03g28230
   follows step 4
8. 3-phospho-D-glycerate <=> 2-phospho-D-glycerate (EC 5.4.2.12)
   enzyme: 2,3-bisphosphoglycerate-independent phosphoglycerate mutase, encoded by Zosma02g17200, Zosma03g04120
   follows step 6
9. 2-phospho-D-glycerate <=> phosphoenolpyruvate + H2O (EC 4.2.1.11)
   enzyme: enolase, encoded by Zosma03g16760, Zosma02g06090, Zosma02g18890, Zosma01g40970
10. H+ + phosphoenolpyruvate + ADP => pyruvate + ATP (EC 2.7.1.40)
   enzyme: pyruvate kinase, encoded by Zosma02g04450, Zosma01g11740, Zosma05g23980, Zosma01g35050, Zosma02g17580, Zosma03g30410, Zosma04g16420, Zosma06g24120, Zosma07g01230, Zosma02g00810, Zosma05g03520, Zosma05g03590
11. coenzyme A + a [pyruvate dehydrogenase E2 protein] N6-S-acetyldihydrolipoyl-L-lysine => acetyl-CoA + a [pyruvate dehydrogenase E2 protein] N6-dihydrolipoyl-L-lysine (EC 2.3.1.12)
   enzyme: lipoate acetyltransferase, encoded by Zosma02g04610, Zosma03g30330, Zosma03g35480, Zosma06g21930
   follows step 13
12. a [pyruvate dehydrogenase E2 protein] N6-dihydrolipoyl-L-lysine + NAD+ => a [pyruvate dehydrogenase E2 protein] N6-lipoyl-L-lysine + NADH + H+ (EC 1.8.1.4)
   enzyme: dihydrolipoamide dehydrogenase, encoded by Zosma05g10180, Zosma03g19800, Zosma01g37120
13. pyruvate + a [pyruvate dehydrogenase E2 protein] N6-lipoyl-L-lysine + H+ => a [pyruvate dehydrogenase E2 protein] N6-S-acetyldihydrolipoyl-L-lysine + CO2 (EC 1.2.4.1)
   enzyme: pyruvate:[dihydrolipoyllysine-residue acetyltransferase]-lipoyllysine 2-oxidoreductase, encoded by Zosma02g03570, Zosma02g15080, Zosma01g36670, Zosma04g17070, Zosma06g17760
14. fumarate + H2O <=> (S)-malate (EC 4.2.1.2)
   enzyme: fumarase C, encoded by Zosma04g19680
   follows step 22
15. (S)-malate + NAD+ <=> oxaloacetate + NADH + H+ (EC 1.1.1.37)
   enzyme: malate dehydrogenase, encoded by Zosma05g21630, Zosma05g25130, Zosma05g25280, Zosma05g27490, Zosma05g29250, Zosma05g29490, Zosma06g11540, Zosma06g17180, Zosma06g19280
16. acetyl-CoA + H2O + oxaloacetate => citrate + coenzyme A + H+ (EC 2.3.3.3, 2.3.3.16, 2.3.3.1)
   enzyme: citrate synthase, encoded by Zosma01g23350, Zosma02g23280
17. citrate <=> cis-aconitate + H2O (EC 4.2.1.3)
   enzyme: aconitase, encoded by Zosma01g31030, Zosma03g25000, Zosma07g00780
18. cis-aconitate + H2O <=> D-threo-isocitrate (EC 4.2.1.3)
   enzyme: aconitase, encoded by Zosma01g31030, Zosma03g25000, Zosma07g00780
19. NAD+ + D-threo-isocitrate => 2-oxoglutarate + NADH + CO2 (EC 1.1.1.286, 1.1.1.41)
   enzyme: isocitrate dehydrogenase, encoded by Zosma05g11680, Zosma01g14680, Zosma04g06840, Zosma01g01050, Zosma04g25800, Zosma01g42300
20. 2-oxoglutarate + coenzyme A + NAD+ => succinyl-CoA + CO2 + NADH (EC 1.2.1.105)
   no enzyme is linked to this step in the database
21. succinyl-CoA + ADP + phosphate <=> succinate + coenzyme A + ATP (EC 6.2.1.5)
   enzyme: succinyl-CoA synthetase, encoded by Zosma03g21130, Zosma01g38100
22. an electron-transfer quinone + succinate [in] <=> an electron-transfer quinol + fumarate [in] (EC 1.3.5.1; location: inner membrane (sensu Gram-negative Bacteria))
   enzyme: succinate dehydrogenase, encoded by Zosma05g06700, Zosma02g04110, Zosma05g08170, Zosma05g11580, Zosma01g33520, Zosma07g01440, Zosma07g01480, Zosma05g02680

Genes (100): Zosma04g09090, Zosma04g09120, Zosma06g11430, Zosma06g19370, Zosma06g19380, Zosma06g24740, Zosma01g07450, Zosma03g13100, Zosma01g31570, Zosma05g19040, Zosma01g36500, Zosma06g16160, Zosma05g04890, Zosma02g05300, Zosma05g28210, Zosma04g25170, Zosma04g25180, Zosma01g42340, Zosma05g00800, Zosma03g06930, Zosma03g20670, Zosma02g18770, Zosma06g14860, Zosma06g29310, Zosma03g15070, Zosma03g15420, Zosma02g10160, Zosma01g34540, Zosma05g29260, Zosma04g09360, Zosma06g19020, Zosma970g00020, Zosma970g00030, Zosma01g24930, Zosma05g20170, Zosma05g28200, Zosma03g32230, Zosma03g00070, Zosma03g28230, Zosma02g17200, Zosma03g04120, Zosma03g16760, Zosma02g06090, Zosma02g18890, Zosma01g40970, Zosma02g04450, Zosma01g11740, Zosma05g23980, Zosma01g35050, Zosma02g17580, Zosma03g30410, Zosma04g16420, Zosma06g24120, Zosma07g01230, Zosma02g00810, Zosma05g03520, Zosma05g03590, Zosma02g04610, Zosma03g30330, Zosma03g35480, Zosma06g21930, Zosma05g10180, Zosma03g19800, Zosma01g37120, Zosma02g03570, Zosma02g15080, Zosma01g36670, Zosma04g17070, Zosma06g17760, Zosma04g19680, Zosma05g21630, Zosma05g25130, Zosma05g25280, Zosma05g27490, Zosma05g29250, Zosma05g29490, Zosma06g11540, Zosma06g17180, Zosma06g19280, Zosma01g23350, Zosma02g23280, Zosma01g31030, Zosma03g25000, Zosma07g00780, Zosma05g11680, Zosma01g14680, Zosma04g06840, Zosma01g01050, Zosma04g25800, Zosma01g42300, Zosma03g21130, Zosma01g38100, Zosma05g06700, Zosma02g04110, Zosma05g08170, Zosma05g11580, Zosma01g33520, Zosma07g01440, Zosma07g01480, Zosma05g02680

The pathway described above is: superpathway of cytosolic glycolysis (plants), pyruvate dehydrogenase and TCA cycle

Identifier: PWY-5464
Pathway class: Generation of Precursor Metabolites and Energy
Sub-pathways: TCA cycle II (plants and fungi); glycolysis IV (plant cytosol); pyruvate decarboxylation to acetyl CoA
Linked pathways: β-D-fructofuranose 6-phosphate -> sucrose degradation III (sucrose invertase)
Expected taxonomic range: Viridiplantae
Evidence in the reference record: author statement, experimental
References: PMID 16798850

Summary (from the reference record of this pathway):
The glycolysis pathway represented here is also known as the 'Embden-Meyerhof-Parnas pathway'. First identified in yeast cells and mammalian tissue, it is now also seen as the 'central' metabolic pathway in plants, and can be found, if at least in part, in all organisms. Glycolysis has evolved as a catabolic anaerobic pathway that fulfills two essential functions: i) it oxidizes hexoses to generate ATP, reductants and pyruvate, and ii) it is an amphibolic pathway (pathway that involves both catabolism and anabolism) because it can reversibly produce hexoses from various low-molecular weight molecules. The ultimate purpose of the pathway is to convert carbon in its reduced form in storage carbohydrates (e.g. glycogen, starch and simpler carbohydrates such as sucrose, D-glucose and D-galactose). In plants, glycolysis is the predominant pathway fueling respiration (see TCA cycle) because, unlike animal mitochondria, plant mitochondria rarely respire fatty acids. In plants, this pathway occurs in two different subcellular locations: the cytosol and plastids, which are the sites of sucrose degradation III and starch degradation II, respectively. Whereas the plastidic glycolysis pathway (see glycolysis I) is identical to the conventional microbial glycolysis, the cytosolic pathway (i.e. this pathway) is slightly modified. These pathways can interact with one another though the action of highly selective transporters present in the inner plastid envelope. In chloroplasts in the dark, as well as in plastids of non-photosynthetic tissues, the primary function of glycolysis I is the degradation of starch to generate carbon skeletons, reductants and ATP for anabolic pathways such as that of fatty acid biosynthesis initiation I via acetyl-CoA biosynthesis (from pyruvate). In the cytosol, the same products are generated from the degradation of sucrose. The pathway starts with β-D-glucose-6-phosphate, which is made available from a variety of sources (in the plant plastids, it results from starch degradation II). The first committed step of glycolysis is the reversible conversion of β-D-glucose-6-phosphate into D-fructose-6-phosphate by an hexose phosphate isomerase, which changes the pyranose configuration of glucose into the furanose configuration of fructose. The second step is catalyzed by a phosphofructokinase in the presence of ATP; this step is irreversible (in the cytosol of plants, see sucrose degradation III, an alternative enzyme uses diphosphate instead of ATP). The third step is catalyzed by an aldolase which cleaves fructose-1,6-bisphosphate into interconvertable (they are keto-enol tautomers) two three-carbon fragments: D-glyceraldehyde-3-phosphate and dihydroxyacetone phosphate. The interconversion of these tautomers is facilitated by a triose phosphate isomerase. The following reaction, which adds one phosphate residue to D-glyceraldehyde-3-phosphate to form 1,3-bisphospho-D-glycerate, is freely reversible and requires NAD+ and phosphate. The next step releases one molecule of ATP during the conversion of 1,3-bisphospho-D-glycerate into 3-phospho-D-glycerate by a Mg2+-dependent glyceraldehyde-3-phosphate kinase. The next step requires little energy change and leads to the reversible transfer of a phosphate group from the 3- to the 2-hydroxyl group of glycerate, leading to the formation of 2-phospho-D-glycerate. The removal of a molecule of water by an enolase in the presence of Mg2+ converts 2-phospho-D-glycerate into phosphoenolpyruvate. The final step of glycolysis involves the ketolization of phosphoenolpyruvate to pyruvate by a pyruvate kinase, leading to the release of a molecule of ATP. In the cytosol, there are two alternative reactions to the plastidic pathway: EC 2.7.1.90 and EC 1.2.1.9. The former represents an alternative to EC 2.7.1.11; this reaction utilizes diphosphate rather than ATP to convert D-fructose-6-phosphate to fructose-1,6-bisphosphate. The plant cytosol lacks soluble inorganic alkaline pyrophosphatases (PPiases) and, consequently, contains higher concentrations of diphosphate (up to 0.3 mM ). It has been proposed that the utilization of pyrophosphate rather than that of ATP in glycolysis is favored under nutritional Pi deprivation or oxygen deficiency [PMID 15012287]. The latter reaction, EC 1.2.1.9, provides a bypass between D-glyceraldehyde-3-phosphate and 3-phospho-D-glycerate, which allows for their conversion without phosphorylation by a non-phosphorylating glyceraldehyde 3-P dehydrogenase [PMID 15012287, 16927206]. This reaction produces NADPH but not ATP. The overall process, which requires the initial investment of one molecule of ATP to produce fructose-1,6-bisphosphate, yields four molecules of ATP and two molecules of NADH for every molecule of hexose fed to the system. The fate of the final product of glycolysis, pyruvate, depends on the state of the oxygen supply and can be consumed, for example, by the TCA cycle via the formation acetyl-CoA in aerobic conditions, or degraded to ethanol or lactate under anaerobic conditions (see sucrose degradation to ethanol and lactate (anaerobic)).
